Pathway: Phagosome - Coniophora puteana
KEGG pathway cput04145
Organism: Coniophora puteana (Eukaryotes > Fungi > Basidiomycetes > Agaricomycetes)
The steps and any description are KEGG's general ones. This genome's genes are matched to them by orthology.
Class: Cellular Processes > Transport and catabolism

Phagocytosis is the process of taking in relatively large particles by a cell, and is a central mechanism in the tissue remodeling, inflammation, and defense against infectious agents. A phagosome is formed when the specific receptors on the phagocyte surface recognize ligands on the particle surface. After formation, nascent phagosomes progressively acquire digestive characteristics. This maturation of phagosomes involves regulated interaction with the other membrane organelles, including recycling endosomes, late endosomes and lysosomes. The fusion of phagosomes and lysosomes releases toxic products that kill most bacteria and degrade them into fragments. However, some bacteria have strategies to escape the bactericidal mechanisms associated with phagocytosis and survive within host phagocytes.

[Interactions and regulation (reference wiring, genes placed by orthology)]
* CONPUDRAFT_134397 [RAB5B] binds CONPUDRAFT_100031 [PIK3C3].
* The complex of CONPUDRAFT_138359 [DYNC1I]/CONPUDRAFT_168928 [DYNC1LI] + CONPUDRAFT_114884 [RAB7A]/CONPUDRAFT_42859 [RAB7A] binds the complex of CONPUDRAFT_81846 [TUBA]/CONPUDRAFT_81847 [TUBA] + CONPUDRAFT_163015 [TUBB]/CONPUDRAFT_84194 [TUBB].
* CONPUDRAFT_81846 [TUBA]/CONPUDRAFT_81847 [TUBA] binds CONPUDRAFT_163015 [TUBB]/CONPUDRAFT_84194 [TUBB].

[Genes]
* CONPUDRAFT_100031: atypical PIKK PI3K protein kinase [K00914; EC 2.7.1.137]
* CONPUDRAFT_105304: dynactin subunit p25 [K10427]
* CONPUDRAFT_110698: acid protease [K01379; EC 3.4.23.5]
* CONPUDRAFT_111807: hypothetical protein [K08342; EC 3.4.22.-]
* CONPUDRAFT_112306: hypothetical protein [K20131]
* CONPUDRAFT_113546: acid protease [K01379; EC 3.4.23.5]
* CONPUDRAFT_114267: hypothetical protein [K20179]
* CONPUDRAFT_114884: hypothetical protein [K07897; EC 3.6.5.2]
* CONPUDRAFT_115313: actin-related protein [K16575]
* CONPUDRAFT_118008: autophagy-related protein 8 precursor [K08341]
* CONPUDRAFT_119288: acid protease [K01379; EC 3.4.23.5]
* CONPUDRAFT_119929: hypothetical protein [K02153]
* CONPUDRAFT_121419: APG6-domain-containing protein [K08334]
* CONPUDRAFT_123776: ATPase V0 complex subunit D [K02146]
* CONPUDRAFT_124614: vacuolar ATP synthase 16 kDa proteolipid subunit [K02155]
* CONPUDRAFT_126245: acid protease [K01379; EC 3.4.23.5]
* CONPUDRAFT_131789: VAMP synaptobrevin-like protein [K08515]
* CONPUDRAFT_133794: hypothetical protein [K21249]
* CONPUDRAFT_134187: hypothetical protein [K20181]
* CONPUDRAFT_134397: GTP-binding protein RAB5 [K07888, K07889]
* CONPUDRAFT_134413: hypothetical protein [K00921; EC 2.7.1.150]
* CONPUDRAFT_135126: ATPase V1 complex subunit H [K02144]
* CONPUDRAFT_136895: hypothetical protein [K08492]
* CONPUDRAFT_137006: protein transport protein Sec22 [K08517]
* CONPUDRAFT_137458: hypothetical protein [K10428]
* CONPUDRAFT_138359: cytoplasmic dynein intermediate chain [K10415]
* CONPUDRAFT_139768: vacuolar protein sorting-associated protein 41 [K20184]
* CONPUDRAFT_143947: DUF254-domain-containing protein [K20195]
* CONPUDRAFT_147070: ATPase V1 A1 complex subunit E [K02150]
* CONPUDRAFT_148126: acid protease [K01379; EC 3.4.23.5]
* CONPUDRAFT_149076: protein translocase SEC6 [K07342]
* CONPUDRAFT_149441: mannose 6-phosphate receptor domain-containing protein [K10089]
* CONPUDRAFT_153503: V-type ATPase [K02155]
* CONPUDRAFT_154904: SecY protein [K10956]
* CONPUDRAFT_160863: acid protease [K01379; EC 3.4.23.5]
* CONPUDRAFT_161877: hypothetical protein [K04648]
* CONPUDRAFT_163015: beta-tubulin 2 [K07375]
* CONPUDRAFT_163082: actin-like ATPase domain-containing protein [K16576]
* CONPUDRAFT_164376: hypothetical protein [K08343]
* CONPUDRAFT_166898: acid protease [K01379; EC 3.4.23.5]
* CONPUDRAFT_168928: hypothetical protein [K10416]
* CONPUDRAFT_169421: E1-like protein-activating [K08337]
* CONPUDRAFT_42859: hypothetical protein [K07897; EC 3.6.5.2]
* CONPUDRAFT_44618: ATP binding protein [K20182]
* CONPUDRAFT_44846: Calreticulin-domain-containing protein [K08054]
* CONPUDRAFT_48765: V-type ATPase [K02145; EC 7.1.2.2]
* CONPUDRAFT_51492: rab guanyl-nucleotide exchange factor [K20183]
* CONPUDRAFT_51915: autophagy protein 5 [K08339]
* CONPUDRAFT_58985: WD40 repeat-like protein [K08333; EC 2.7.11.1]
* CONPUDRAFT_59447: hypothetical protein [K10418]
* CONPUDRAFT_60311: vacuolar assembling sorting protein VPS16 [K20180]
* CONPUDRAFT_68804: ubiquitin binding protein [K12182]
* CONPUDRAFT_69967: hypothetical protein [K22644]
* CONPUDRAFT_81348: hypothetical protein [K03661]
* CONPUDRAFT_81421: acid protease [K01379; EC 3.4.23.5]
* CONPUDRAFT_81846: tubulin alpha [K07374]
* CONPUDRAFT_81847: tubulin alpha [K07374]
* CONPUDRAFT_82082: V-type ATPase [K02147]
* CONPUDRAFT_83020: NADPH oxidase B [K21421; EC 1.-.-.-]
* CONPUDRAFT_83398: acid protease [K01379; EC 3.4.23.5]
* CONPUDRAFT_84194: beta-tubulin 1 [K07375]
* CONPUDRAFT_84768: acid protease [K01379; EC 3.4.23.5]
* CONPUDRAFT_85045: APG12-domain-containing protein [K08336]
* CONPUDRAFT_85326: Pre protein translocase Sec Sec61-beta subunit [K09481]
* CONPUDRAFT_85806: hypothetical protein [K10426]
* CONPUDRAFT_94192: Asp-domain-containing protein [K01379; EC 3.4.23.5]
* CONPUDRAFT_95070: ATPase V1 complex subunit C [K02148]
* CONPUDRAFT_97752: vacuolar ATP synthase subunit D [K02149]
* CONPUDRAFT_98646: ATPase V0 A0 complex 116-kDa subunit [K02154]
* CONPUDRAFT_99352: Asp-domain-containing protein [K01379; EC 3.4.23.5]

[Compounds on the reference map, across all species]
1-Phosphatidyl-1D-myo-inositol 3-phosphate

[Related pathways]
* Lysosome biogenesis; Endocytosis; Efferocytosis; Toll-like receptor signaling pathway
